Organism: Zea mays Il14H
Source: MaizeGDB_E2P2_Il14H E2P2 pathway table (computationally predicted pathway/genome database)
The source copy stores no step order; order and directions below are inferred from shared metabolites.

Steps:
1. geranylgeranyl diphosphate => (-)-ent-copalyl diphosphate (EC 5.5.1.13)
   enzyme: ent-copalyl diphosphate synthase, encoded by Zm00028ab021200, Zm00028ab048800, Zm00028ab171880, Zm00028ab171930, Zm00028ab171960, Zm00028ab171970, Zm00028ab171980, Zm00028ab171990, Zm00028ab172000, Zm00028ab172020, Zm00028ab426680, Zm00028ab449380, Zm00028ab449390, Zm00028ab449410, Zm00028ab449420, Zm00028ab449430, Zm00028ab449440, Zm00028ab449460, Zm00028ab450470
2. (-)-ent-copalyl diphosphate => diphosphate + ent-kaurene (EC 4.2.3.19)
   enzyme: ent-kaurene synthase, encoded by Zm00028ab071860, Zm00028ab181260, Zm00028ab426690, Zm00028ab426700
3. ent-kaurene + H+ + NADPH + dioxygen => kauralexin A1 + H2O + NADP+ (EC 1.14.13.-)
   no enzyme is linked to this step in the database
4. kauralexin A1 + dioxygen => kauralexin A3 + H2O (EC 1.13.12.-)
   no enzyme is linked to this step in the database
5. kauralexin A3 + NADPH + dioxygen => NADP+ + H2O + kauralexin A2 (EC 1.14.13.-)
   no enzyme is linked to this step in the database
6. (-)-ent-copalyl diphosphate => diphosphate + ent-isokaurene (EC 4.2.3.103)
   enzyme: ent-isokaurene synthase, encoded by Zm00028ab181270
   follows step 1
7. ent-isokaurene + H+ + NADPH + dioxygen => kauralexin B1 + H2O + NADP+ (EC 1.14.13.-)
   no enzyme is linked to this step in the database
8. kauralexin B1 + dioxygen => kauralexin B3 + H2O (EC 1.13.12.-)
   no enzyme is linked to this step in the database
9. kauralexin B3 + NADPH + dioxygen => NADP+ + H2O + kauralexin B2 (EC 1.14.13.-)
   no enzyme is linked to this step in the database

Genes (24): Zm00028ab021200, Zm00028ab048800, Zm00028ab171880, Zm00028ab171930, Zm00028ab171960, Zm00028ab171970, Zm00028ab171980, Zm00028ab171990, Zm00028ab172000, Zm00028ab172020, Zm00028ab426680, Zm00028ab449380, Zm00028ab449390, Zm00028ab449410, Zm00028ab449420, Zm00028ab449430, Zm00028ab449440, Zm00028ab449460, Zm00028ab450470, Zm00028ab071860, Zm00028ab181260, Zm00028ab426690, Zm00028ab426700, Zm00028ab181270

This is the pathway kauralexin biosynthesis

Identifier: PWY-6887
Pathway class: Diterpenoid Biosynthesis; Terpenoid Phytoalexin Biosynthesis
Sub-pathways: ent-kaurene biosynthesis I
Expected taxonomic range: Embryophyta
Expected taxonomic range: Embryophyta
References: PMID 16660976, 21402917, 17141283

Summary (from the reference record of this pathway):
General Background Kauralexins are a class of ent-kaurene-related diterpenoid defense compounds found in maize. They are produced in response to a variety of biotic threats, including the larvae of the European corn borer Ostrinia nubilalis and fungi such as Rhizopus microsporus and Fusarium graminearum. Jasmonic acid and ethylene can also work synergistically to promote kauralexin production. Kauralexins can also be detected in the scutella of 19 diverse maize inbred lines suggesting that these compounds are broadly or universally expressed among all maize varieties [PMID 21402917]. Importantly, at low concentrations, kauralexin A3 and kauralexin B3 reduce the growth of R. microsporus and C.graminicola. In addition, in choice and nonchoice assays Ostrinia nubilalis consume less tissue treated with these compounds than untreated control tissue, indicating that kauralexins also have anti-feedant properties [PMID 21402917]. About This Pathway Although many of the compounds in this pathway have been identified experimentally, notably kauralexin A1, A2, A3, and B1, B2, and B3 [PMID 21402917] the overall pathway scheme is proposed largely based on the sequence of enzymatic activities observed in other terpenoid biosynthetic routes, such as juvenile hormone III biosynthesis I. Several lines of evidence suggest that kauralexin production depends on the activity of An2, including the increased level of An2 transcripts that accumulate prior to kauralexin accumulation [PMID 21402917]. Tranformation of ent-CPP to ent-kaurene and ent-isokaurene likely requires the activity two different synthases. In rice, these labdane-related diterpene cyclases show show quite stringent specificity. For example, OsKS1 (kaurane synthase 1) produces ent-kaurene whereas OsKSL5/6 (kaurane-synthase-like 5/6) appears to primarily catalyze the formation of ent-isokaurene [PMID 17141283]. Maize may have similarly stereospecific kaurene synthases. The remainder of the reactions in the pathway are likely catalyzed by one or more cytochrome p450 enzymes and the predicted NADPH cofactors and oxygen inputs have been included on that basis. It is likely that these p450 enzymes would catalyze the formation of an alcohol and then its conversion to an aldehyde and finally a carboxylic acid to give rise to kauralexin A1 and kauralexin B1. The same series of reactions would likely be repeated on a different carbon atom to produce first two alcohols (not shown) followed by aldehydes kauralexin A3 and kauralexin B3 and finally the dicarboxylates kauralexin A2 and kauralexin B2. This series of reactions has been observed for several other p450 enzymes that act in plant secondary metabolism, such as those that participate in costunolide biosynthesis and gibberellin metabolism [PMID 12127586, 20351109, 11722763]. Identification of all of the unknown enzymes and the intermediate compounds that participate in kauralexin biosynthesis will lead to a better understanding of this overall pathway and its role in maize defense against fungi, herbivory, and other biotic threats.
